A KEGG organism pathway
Organism: Aerococcus urinaeequi (Prokaryotes > Bacteria > Bacilli > Aerococcus)
Genes are placed on KEGG's reference pathway by orthology. The organism may not use every step.

Reactions:
- L-Tyrosine <=> 3-(4-Hydroxyphenyl)pyruvate. L-Tyrosine + 2-Oxoglutarate <=> 3-(4-Hydroxyphenyl)pyruvate + L-Glutamate (R00734, EC 2.6.1.9). Catalysed by histidinol-phosphate aminotransferase: APT62_07830.
- 2-Hydroxyhepta-2,4-dienedioate => 2,4-Dihydroxyhept-2-enedioate. 2-Hydroxyhepta-2,4-dienedioate + H2O <=> 2,4-Dihydroxyhept-2-enedioate (R06897, EC 4.2.1.-). Catalysed by 2-oxo-hept-3-ene-1,7-dioate hydratase: APT62_05110.
- 2-Oxohept-3-enedioate => 2,4-Dihydroxyhept-2-enedioate. 2-Oxohept-3-enedioate + H2O <=> 2,4-Dihydroxyhept-2-enedioate (R04132, EC 4.2.1.-). Catalysed by 2-oxo-hept-3-ene-1,7-dioate hydratase: APT62_05110.
- 3,4-Dihydroxyphenylethyleneglycol <=> 3,4-Dihydroxymandelaldehyde. 3,4-Dihydroxyphenylethyleneglycol + NAD+ <=> 3,4-Dihydroxymandelaldehyde + NADH + H+ (R04880, EC 1.1.1.1). Catalysed by S-(hydroxymethyl)glutathione dehydrogenase / alcohol dehydrogenase: APT62_01330; acetaldehyde dehydrogenase / alcohol dehydrogenase: APT62_03175.

The pathway described above: Tyrosine metabolism - Aerococcus urinaeequi
KEGG pathway aui00350
Class: Metabolism > Amino acid metabolism
